Protein biosynthesis > mRNA quality control > NGD No-Go Decay > Ribosome-associated Quality Control (RQC) complex > component RQC2
Brassica napus, MapMan bin assignment (PLAZA 5.0)

Identifier: 17.3.3.2.3
Parent bin: Protein biosynthesis > mRNA quality control > NGD No-Go Decay > Ribosome-associated Quality Control (RQC) complex

Genes assigned to this bin (2):
- A03p27560
- C03p33270
